Coenzyme A biosynthesis in Paraprevotella xylaniphila YIT 11841

Class: Cofactor biosynthesis. Proteins placed by automatic annotation (unreviewed entries).

Sub-pathway: CoA from (R)-pantothenate
Step 1 of 5: pantothenate kinase (EC 2.7.1.33). Genes: coaX (HMPREF9442_01710, F3QU39)
  (R)-pantothenate + ATP = (R)-4'-phosphopantothenate + ADP + H(+) [RHEA:16373]
Step 3 of 5: phosphopantothenoylcysteine decarboxylase (EC 4.1.1.36); phosphopantothenate--cysteine ligase (CTP) (EC 6.3.2.5). Genes: coaBC (HMPREF9442_00667, F3QR68)
  N-[(R)-4-phosphopantothenoyl]-L-cysteine + H(+) = (R)-4'-phosphopantetheine + CO2 [RHEA:16793]
  (R)-4'-phosphopantothenate + L-cysteine + CTP = N-[(R)-4-phosphopantothenoyl]-L-cysteine + CMP + diphosphate + H(+) [RHEA:19397]
Step 4 of 5: pantetheine-phosphate adenylyltransferase (EC 2.7.7.3). Genes: coaD (HMPREF9442_01777, F3QUA7)
  (R)-4'-phosphopantetheine + ATP + H(+) = 3'-dephospho-CoA + diphosphate [RHEA:19801]
Step 5 of 5: dephospho-CoA kinase (EC 2.7.1.24). Genes: coaE (HMPREF9442_00909, F3QRT6)
  3'-dephospho-CoA + ATP = ADP + CoA + H(+) [RHEA:18245]
